Pectin degradation in Aspergillus novoparasiticus

Class: Glycan metabolism. Proteins placed by automatic annotation (unreviewed entries).

Sub-pathway: 2-dehydro-3-deoxy-D-gluconate from pectin
Step 1 of 5: pectinesterase (EC 3.1.1.11). Genes: BDV33DRAFT_191626 (A0A5N6EQJ0), BDV33DRAFT_191377 (A0A5N6EUN3), BDV33DRAFT_188283 (A0A5N6F379)
  [(1->4)-alpha-D-galacturonosyl methyl ester](n) + n H2O = [(1->4)-alpha-D-galacturonosyl](n) + n methanol + n H(+) [RHEA:22380]

Not placed at a step:
Other members. Genes: BDV33DRAFT_228750 (A0A5N6E8N0), BDV33DRAFT_193137 (A0A5N6EK03)
